Lipid metabolism > glycerolipid biosynthesis > diacylglycerol > phosphatidate phosphatase (LPP-beta)
Durio zibethinus, MapMan bin assignment (PLAZA 5.0)

Identifier: 5.2.2.2
Parent bin: Lipid metabolism > glycerolipid biosynthesis > diacylglycerol

Genes assigned to this bin (1):
- Duzib205G1442
